AMP biosynthesis via salvage pathway in Staphylococcus argensis

Class: Purine metabolism. Proteins placed by automatic annotation (unreviewed entries).

Sub-pathway: AMP from ADP
Step 1 of 1: adenylate kinase (EC 2.7.4.3). Genes: adk (CD039_07105, A0A2K4FBL5)
  AMP + ATP = 2 ADP [RHEA:12973]

Sub-pathway: AMP from adenine
Step 1 of 1: adenine phosphoribosyltransferase (EC 2.4.2.7). Genes: apt (CD039_05205, A0A2K4FFR2)
  AMP + diphosphate = 5-phospho-alpha-D-ribose 1-diphosphate + adenine [RHEA:16609]
